Malonyl-CoA biosynthesis in Roseovarius lutimaris

Class: Lipid metabolism. Proteins placed by automatic annotation (unreviewed entries).

Sub-pathway: malonyl-CoA from acetyl-CoA
Step 1 of 1: biotin carboxylase (EC 6.3.4.14). Genes: SAMN04487859_11988 (A0A1I5FF67)
  N(6)-biotinyl-L-lysyl-[protein] + hydrogencarbonate + ATP = N(6)-carboxybiotinyl-L-lysyl-[protein] + ADP + phosphate + H(+) [RHEA:13501]
Step 1 of 1: acetyl-CoA carboxytransferase (EC 2.1.3.15). Genes: accD (SAMN04487859_11628, A0A1I5EJ00), accA (SAMN04487859_11633, A0A1I5EJF5)
  N(6)-carboxybiotinyl-L-lysyl-[protein] + acetyl-CoA = N(6)-biotinyl-L-lysyl-[protein] + malonyl-CoA [RHEA:54728]
